MapMan bin: RNA biosynthesis > transcriptional regulation > phosphatase-type transcription factor (DBP)
Species: Ananas comosus
Database: MapMan bin assignment (PLAZA 5.0)
Identifier: 15.5.36
Parent bin: RNA biosynthesis > transcriptional regulation

Genes assigned to this bin (5):
- LOC109711777 (probable protein phosphatase 2C 27)
- Aco027147
- Aco009788
- LOC109709176 (probable protein phosphatase 2C 47)
- LOC109714565 (probable protein phosphatase 2C 47)
